Pathway: Quorum sensing - Ectothiorhodospira sp. BSL-9
KEGG pathway ebs02024
Organism: Ectothiorhodospira sp. BSL-9 (Prokaryotes > Bacteria > other Gammaproteobacteria > Ectothiorhodospira)
Derived from the reference map by orthology, which does not show that the pathway is active here.
Only part of this genome's gene assignments is listed here.
Class: Cellular Processes > Cellular community - prokaryotes

Quorum sensing (QS) is a regulatory system that allows bacteria to share information about cell density and adjust gene expression accordingly. All QS bacteria produce and release chemical signal molecules called autoinducers (AIs) that increase in concentration as a function of cell density. The most commonly studied AIs belong to one of the following three categories: acylated homoserine lactones, also referred to as AI-1, used by Gram-negative bacteria; peptide signals, used by Gram-positive bacteria; and AI-2, used by both Gram-negative and Gram-positive bacteria. QS can be divided into at least 4 steps: production of AIs by the bacterial cell; release of AIs, either actively or passively, into the surrounding environment; recognition of AIs by specific receptors; and leading to changes in gene regulation once they exceed a threshold concentration. The processes controlled by QS include virulence, competence, conjugation, antibiotic production, motility, sporulation, and biofilm formation.

Genes
- ECTOBSL9_0434: phospho-2-dehydro-3-deoxyheptonate aldolase [K01626; EC 2.5.1.54]
- ECTOBSL9_1534: phospho-2-dehydro-3-deoxyheptonate aldolase [K01626; EC 2.5.1.54]
- ECTOBSL9_0771: anthranilate synthase component I [K01657; EC 4.1.3.27]
- ECTOBSL9_0765: anthranilate synthase component II [K01658; EC 4.1.3.27]
- ECTOBSL9_0872: AMP-dependent synthetase [K01897; EC 6.2.1.3]
- ECTOBSL9_3116: AMP-dependent synthetase [K01897; EC 6.2.1.3]
- ECTOBSL9_3135: AMP-binding protein [K01897; EC 6.2.1.3]
- ECTOBSL9_1816: ABC transporter substrate-binding protein [K01999]
- ECTOBSL9_3132: ABC transporter substrate-binding protein [K01999]
- ECTOBSL9_0188: ABC transporter permease [K02033]
- secA (ECTOBSL9_0398): preprotein translocase subunit SecA [K03070; EC 7.4.2.8]
- ECTOBSL9_1183: preprotein translocase subunit SecB [K03071]
- ECTOBSL9_1599: preprotein translocase subunit SecE [K03073]
- ECTOBSL9_0156: preprotein translocase subunit SecG [K03075]
- secY (ECTOBSL9_1632): preprotein translocase subunit SecY [K03076]
- ECTOBSL9_1677: signal recognition particle [K03106; EC 3.6.5.4]
- ECTOBSL9_3201: preprotein translocase subunit YidC [K03210]
- ECTOBSL9_2844: hypothetical protein [K10910]
- ECTOBSL9_0053: riboflavin biosynthesis protein RibD [K11752; EC 3.5.4.26, 1.1.1.193]
- ECTOBSL9_1276: hypothetical protein [K11752; EC 3.5.4.26, 1.1.1.193]
